PHAs Metabolism in Microtetraspora glauca NBRC 14761
Subsystem of EMBL GEMs Microtetraspora glauca NBRC 14761, a genome-scale metabolic model of Microtetraspora glauca NBRC 14761. It holds 6 reactions and 1 gene.
The model file names no subsystems; reactions are grouped by the subsystem or pathway that their identifiers have in BiGG, VMH, KEGG or MetaCyc, so a group may be only a fragment of its pathway.

- (R)-3-Hydroxydodecanoyl-[acyl-carrier protein] + CoA <-> Acyl carrier protein + (R)-3-Hydroxydodecanoyl-CoA in the cytosol. 3 Hydroxyacyl ACPCoA Transacylase, no gene assigned.
- (R)-3-Hydroxytetradecanoyl-[acyl-carrier protein] + CoA <-> Acyl carrier protein + (R)-3-hydroxytetradecanoyl-coa in the cytosol. 3 Hydroxyacyl ACPCoA Transacylase, no gene assigned.
- (R)-3-Hydroxyoctanoyl-[acyl-carrier protein] + CoA <-> Acyl carrier protein + (R)-Hydroxyoctanoyl-CoA in the cytosol. 3 Hydroxyacyl ACPCoA Transacylase, no gene assigned.
- 3-Oxooctanoyl-CoA + H+ + NADPH <-> NADP+ + (R)-Hydroxyoctanoyl-CoA in the cytosol. 3R  3 Hydroxyacyl CoANADP oxidoreductase (EC 1.1.1.36), encoded by WP_061254311.1.
- 3-Oxotetradecanoyl-CoA + H+ + NADPH <-> NADP+ + (R)-3-hydroxytetradecanoyl-coa in the cytosol. 3R  3 Hydroxyacyl CoANADP oxidoreductase (EC 1.1.1.36), encoded by WP_061254311.1.
- 3-Oxododecanoyl-CoA + H+ + NADPH <-> NADP+ + (R)-3-Hydroxydodecanoyl-CoA in the cytosol. R  Hydroxyacyl CoANADP oxidoreductase, encoded by WP_061254311.1.